One subsystem of EMBL GEMs Paracoccus tibetensis CGMCC 1 8925, a genome-scale metabolic model of Paracoccus tibetensis CGMCC 1 8925: 3 reactions and 1 gene.
The model file names no subsystems; reactions are grouped by the subsystem or pathway that their identifiers have in BiGG, VMH, KEGG or MetaCyc, so a group may be only a fragment of its pathway.

1. FmnRD dependent monooxygenase  methanesulfonate
   Methanesulfonate + O2 + Flavin mononucleotide reduced → Formaldehyde + FMN + H+ + H2O + Sulfite  (cytosol)
   Genes: WP_090744176.1

2. FMN dependent monooxygenase  hexanesulfonate
   O2 + Flavin mononucleotide reduced + Hexanesulfonate → FMN + H+ + H2O + Sulfite + Hexanal  (cytosol)
   Genes: WP_090744176.1

3. FMN dependent monooxygenase  taurine
   O2 + Taurine + Flavin mononucleotide reduced → FMN + H+ + H2O + Sulfite + Aminoacetaldehyde  (cytosol)
   Genes: WP_090744176.1

Subsystem: Phosphate and sulfur